# Photosynthesis > calvin cycle > transketolase

Organism: Utricularia gibba
Source: MapMan bin assignment (PLAZA 5.0)

Genes assigned to this bin (1):
- unitig_0.g1300

Identifier: 1.2.7
Parent bin: Photosynthesis > calvin cycle
